C5-Branched dibasic acid metabolism - Enterococcus faecium Aus0085
KEGG pathway efau00660
Organism: Enterococcus faecium Aus0085 (Prokaryotes > Bacteria > Bacilli > Enterococcus)
Derived from the reference map by orthology, which does not show that the pathway is active here.
Class: Metabolism > Carbohydrate metabolism

Reactions:
Pyruvate => (S)-2-Acetolactate. (S)-2-Acetolactate + CO2 <=> 2 Pyruvate (R00226, EC 2.2.1.6). Catalysed by acetolactate synthase I/II/III large subunit: EFAU085_01827.
(S)-2-Acetolactate => (R)-Acetoin. (S)-2-Acetolactate <=> (R)-Acetoin + CO2 (R02948, EC 4.1.1.5). Catalysed by acetolactate decarboxylase: EFAU085_01826.
